Pathway: Carbon fixation in photosynthetic organisms - Anaerococcus vaginalis
KEGG pathway avg00710
Organism: Anaerococcus vaginalis (Prokaryotes > Bacteria > other Bacillota > Anaerococcus)
Projected from a reference pathway through KEGG orthologs, so not all of it need apply to this organism.
Class: Metabolism > Energy metabolism

Reductive pentose phosphate cycle (Calvin cycle) (module M00165, partly present)
(1) CO2 + D-Ribulose 1,5-bisphosphate => 3-Phospho-D-glycerate. Reaction R00024. No gene is listed for this step.
(2) 3-Phospho-D-glycerate => 3-Phospho-D-glyceroyl phosphate. ATP + 3-Phospho-D-glycerate <=> ADP + 3-Phospho-D-glyceroyl phosphate (R01512, EC 2.7.2.3). Catalysed by phosphoglycerate kinase: I6H45_05180.
(3) 3-Phospho-D-glyceroyl phosphate => D-Glyceraldehyde 3-phosphate. D-Glyceraldehyde 3-phosphate + Orthophosphate + NAD+ <=> 3-Phospho-D-glyceroyl phosphate + NADH + H+ (R01061, EC 1.2.1.12). Catalysed by glyceraldehyde 3-phosphate dehydrogenase (phosphorylating): gap (I6H45_05185).
(4) D-Glyceraldehyde 3-phosphate <=> Glycerone phosphate (R01015, EC 5.3.1.1). Catalysed by triosephosphate isomerase (TIM): I6H45_05175.
(5) D-Glyceraldehyde 3-phosphate + Glycerone phosphate => D-Fructose 1,6-bisphosphate. D-Fructose 1,6-bisphosphate <=> Glycerone phosphate + D-Glyceraldehyde 3-phosphate (R01068, EC 4.1.2.13). Catalysed by fructose-bisphosphate aldolase, class II: I6H45_02255, fba (I6H45_05950), I6H45_00775.
(6) D-Fructose 1,6-bisphosphate => D-Fructose 6-phosphate. D-Fructose 1,6-bisphosphate + H2O <=> D-Fructose 6-phosphate + Orthophosphate (R00762, EC 3.1.3.11). Catalysed by fructose-1,6-bisphosphatase II: glpX (I6H45_08630); fructose-1,6-bisphosphatase III: I6H45_01880.
(7) D-Fructose 6-phosphate + D-Glyceraldehyde 3-phosphate <=> D-Erythrose 4-phosphate + D-Xylulose 5-phosphate (R01067, EC 2.2.1.1). Catalysed by transketolase: tkt (I6H45_04995), tkt (I6H45_06175).
(8) D-Erythrose 4-phosphate + Glycerone phosphate => Sedoheptulose 1,7-bisphosphate. Sedoheptulose 1,7-bisphosphate <=> Glycerone phosphate + D-Erythrose 4-phosphate (R01829, EC 4.1.2.13). Catalysed by fructose-bisphosphate aldolase, class II: I6H45_02255, fba, I6H45_00775.
(9) From the product of step 7: D-Erythrose 4-phosphate + D-Fructose 6-phosphate => Sedoheptulose 7-phosphate + D-Glyceraldehyde 3-phosphate. Sedoheptulose 7-phosphate + D-Glyceraldehyde 3-phosphate <=> D-Erythrose 4-phosphate + D-Fructose 6-phosphate (R08575, EC 2.2.1.2). Catalysed by transaldolase: fsa (I6H45_06180).
(10) From the product of step 8: Sedoheptulose 1,7-bisphosphate => Sedoheptulose 7-phosphate. Reaction R01845. No gene is listed for this step.
(11) Sedoheptulose 7-phosphate + D-Glyceraldehyde 3-phosphate <=> D-Ribose 5-phosphate + D-Xylulose 5-phosphate (R01641, EC 2.2.1.1). Catalysed by transketolase: tkt.
(12) D-Ribose 5-phosphate <=> D-Ribulose 5-phosphate (R01056, EC 5.3.1.6). Catalysed by ribose 5-phosphate isomerase B: rpiB (I6H45_05000).
(13) From the product of step 11: D-Xylulose 5-phosphate => D-Ribulose 5-phosphate. D-Ribulose 5-phosphate <=> D-Xylulose 5-phosphate (R01529, EC 5.1.3.1). Catalysed by ribulose-phosphate 3-epimerase: rpe (I6H45_03745).
(14) D-Ribulose 5-phosphate => D-Ribulose 1,5-bisphosphate. Reaction R01523. No gene is listed for this step.

Further reactions
Pyruvate => Phosphoenolpyruvate. ATP + Pyruvate + Orthophosphate <=> AMP + Phosphoenolpyruvate + Diphosphate (R00206, EC 2.7.9.1). Catalysed by pyruvate, orthophosphate dikinase: I6H45_06280.
